Fatty acid and lipid metabolism

Organism: Nymphaea colorata
Source: Plant Reactome R-NCO-3906998; GO: lipid metabolic process (GO:0006629)

Inferred computationally, by protein orthology, from the curated rice pathway; names of forms and residue numbers follow that pathway's proteins.

Parent pathway: Metabolism and regulation
Sub-pathways:
- Choline biosynthesis I (followed by: Choline biosynthesis III)
- Choline biosynthesis III
- Acyl-CoA synthetase pathway
- Cholesterol biosynthesis I
- Cholesterol biosynthesis II (via 24,25-dihydrolanosterol)
- Cholesterol biosynthesis III (via desmosterol)
- Glycolipid desaturation
- Lipid-A-precursor biosynthesis
- Cardiolipin biosynthesis
- Phospholipid biosynthesis I
- Sphingolipid metabolism

Genes (sub-pathways included) (55): NC10G0144160, NC10G0145010, NC10G0145080, NC11G0115780, NC11G0241940, NC12G0185410, NC12G0185660, NC12G0189870, NC13G0029150, NC13G0140910, NC13G0195130, NC14G0010480, NC14G0114940, NC1G0090040, NC1G0102590, NC1G0102880, NC1G0107850, NC1G0109490, NC1G0111050, NC1G0129060, NC1G0129620, NC1G0133730, NC1G0135340, NC1G0135810, NC1G0182200, NC1G0260340, NC1G0307180, NC2G0003930, NC2G0006170, NC2G0006710, NC2G0034080, NC2G0034300, NC2G0053520, NC2G0284890, NC3G0142280, NC3G0196810, NC3G0221390, NC4G0011690, NC4G0022770, NC4G0150180, NC5G0049410, NC5G0057590, NC5G0200790, NC5G0262350, NC6G0115210, NC6G0256280, NC6G0258490, NC7G0236260, NC7G0236280, NC8G0212650, NC8G0216620, NC9G0091850, NC9G0271940, NC9G0274850, NC9G0274870